A KEGG organism pathway
Organism: Thermococcus argininiproducens (Prokaryotes > Archaea > Methanobacteriota > Thermococcus)
Derived from the reference map by orthology, which does not show that the pathway is active here.

[Reaction sequence 1 (genes listed for only part of it)]
1) Acetyl-CoA <=> Acetoacetyl-CoA. 2 Acetyl-CoA <=> CoA + Acetoacetyl-CoA (R00238, EC 2.3.1.9). Catalysed by acetyl-CoA C-acetyltransferase: K1720_07140.
2) Acetoacetyl-CoA + Acetyl-CoA => (S)-3-Hydroxy-3-methylglutaryl-CoA. (S)-3-Hydroxy-3-methylglutaryl-CoA + CoA <=> Acetyl-CoA + H2O + Acetoacetyl-CoA (R01978, EC 2.3.3.10). Catalysed by hydroxymethylglutaryl-CoA synthase: K1720_07135.
3) (S)-3-Hydroxy-3-methylglutaryl-CoA => (R)-Mevalonate. (R)-Mevalonate + CoA + 2 NADP+ <=> (S)-3-Hydroxy-3-methylglutaryl-CoA + 2 NADPH + 2 H+ (R02082, EC 1.1.1.34). Catalysed by hydroxymethylglutaryl-CoA reductase (NADPH): hmgA (K1720_06130).
4) (R)-Mevalonate => (R)-5-Phosphomevalonate. ATP + (R)-Mevalonate <=> ADP + (R)-5-Phosphomevalonate (R02245, EC 2.7.1.36). Catalysed by mevalonate kinase: K1720_09225.
5) (R)-5-Phosphomevalonate => trans-Anhydromevalonate 5-phosphate. (R)-5-Phosphomevalonate <=> trans-Anhydromevalonate 5-phosphate + H2O (R12894, EC 4.2.1.182). Catalysed by phosphomecalonate degydratase small subunit: K1720_02455; phosphomecalonate degydratase large subunit: K1720_02460.
6) trans-Anhydromevalonate 5-phosphate => Isopentenyl phosphate. trans-Anhydromevalonate 5-phosphate <=> Isopentenyl phosphate + CO2 (R12895, EC 4.1.1.126). Catalysed by flavin prenyltransferase: K1720_05670; anhydromevalonate phosphate decarboxylase: K1720_06170.
7) From the product of step 3: (R)-Mevalonate => (R)-Mevalonate 3-phosphate. Reaction R10779. No gene is listed for this step.
8) (R)-Mevalonate 3-phosphate => (R)-Mevalonate 3,5-bisphosphate. Reaction R10780. No gene is listed for this step.
9) (R)-Mevalonate 3,5-bisphosphate => Isopentenyl phosphate. Reaction R10781. No gene is listed for this step.
10) Isopentenyl phosphate => Isopentenyl diphosphate. ATP + Isopentenyl phosphate <=> ADP + Isopentenyl diphosphate (R10093, EC 2.7.4.26). Catalysed by isopentenyl phosphate kinase: K1720_09230.
11) Isopentenyl diphosphate <=> Dimethylallyl diphosphate (R01123, EC 5.3.3.2). Catalysed by isopentenyl-diphosphate Delta-isomerase: fni (K1720_09235).

[Reaction sequence 2]
1) Dimethylallyl diphosphate + Isopentenyl diphosphate => Geranyl diphosphate. Dimethylallyl diphosphate + Isopentenyl diphosphate <=> Diphosphate + Geranyl diphosphate (R01658, EC 2.5.1.1). Catalysed by geranylgeranyl diphosphate synthase, type I: K1720_09245.
2) Geranyl diphosphate + Isopentenyl diphosphate => trans,trans-Farnesyl diphosphate. Geranyl diphosphate + Isopentenyl diphosphate <=> Diphosphate + trans,trans-Farnesyl diphosphate (R02003, EC 2.5.1.10). Catalysed by geranylgeranyl diphosphate synthase, type I: K1720_09245.
3) trans,trans-Farnesyl diphosphate + Isopentenyl diphosphate => Geranylgeranyl diphosphate. trans,trans-Farnesyl diphosphate + Isopentenyl diphosphate <=> Diphosphate + Geranylgeranyl diphosphate (R02061, EC 2.5.1.29). Catalysed by geranylgeranyl diphosphate synthase, type I: K1720_09245.

[Further reactions]
  Geranylgeranyl diphosphate => tritrans,heptacis-Undecaprenyl diphosphate. Geranylgeranyl diphosphate + 7 Isopentenyl diphosphate <=> 7 Diphosphate + tritrans,heptacis-Undecaprenyl diphosphate (R09730, EC 2.5.1.89). Catalysed by tritrans,polycis-undecaprenyl-diphosphate synthase [geranylgeranyl-diphosphate specific]: uppS (K1720_00380).

[Compounds on the reference map, across all species]
Pyruvate; Acetyl-CoA; D-Glyceraldehyde 3-phosphate; Isopentenyl diphosphate; Dimethylallyl diphosphate; Acetoacetyl-CoA; Geranyl diphosphate; Geranylgeranyl diphosphate; (S)-3-Hydroxy-3-methylglutaryl-CoA; (R)-Mevalonate; trans,trans-Farnesyl diphosphate; (R)-5-Phosphomevalonate; (2E,6E)-Farnesol; (R)-5-Diphosphomevalonate; all-trans-Hexaprenyl diphosphate; cis-1,4-Polyisoprene; 2-trans,6-trans-Farnesal; all-trans-Nonaprenyl diphosphate; all-trans-Octaprenyl diphosphate; all-trans-Heptaprenyl diphosphate; Protein C-terminal S-farnesyl-L-cysteine; di-trans,poly-cis-Undecaprenyl diphosphate; Protein C-terminal S-farnesyl-L-cysteine methyl ester; Phytyl diphosphate; ditrans,polycis-Polyprenyl diphosphate; Polyprenol; 2-C-Methyl-D-erythritol 4-phosphate; 4-(Cytidine 5'-diphospho)-2-C-methyl-D-erythritol; 2-Phospho-4-(cytidine 5'-diphospho)-2-C-methyl-D-erythritol; 1-Deoxy-D-xylulose 5-phosphate; 2-C-Methyl-D-erythritol 2,4-cyclodiphosphate; 1-Hydroxy-2-methyl-2-butenyl 4-diphosphate; Isoprene; 2-cis,6-trans-Farnesyl diphosphate; all-trans-Decaprenyl diphosphate; trans,octacis-Decaprenyl diphosphate; Farnesylcysteine; 2-cis,6-cis-Farnesyl diphosphate; tritrans,heptacis-Undecaprenyl diphosphate; trans,polycis-Polyprenyl diphosphate; S-Farnesyl protein; trans,trans-Farnesyl phosphate; Isopentenyl phosphate; (R)-Mevalonate 3-phosphate; (R)-Mevalonate 3,5-bisphosphate; trans-Anhydromevalonate 5-phosphate

Name of this pathway: Terpenoid backbone biosynthesis - Thermococcus argininiproducens
KEGG pathway thei00900
Class: Metabolism > Metabolism of terpenoids and polyketides

Terpenoids, also known as isoprenoids, are a large class of natural products consisting of isoprene (C5) units. There are two biosynthetic pathways, the mevalonate pathway and the non-mevalonate pathway or the MEP/DOXP pathway, for the terpenoid building blocks: isopentenyl diphosphate (IPP) and dimethylallyl diphosphate (DMAPP). The action of prenyltransferases then generates higher-order building blocks: geranyl diphosphate (GPP), farsenyl diphosphate (FPP), and geranylgeranyl diphosphate (GGPP), which are the precursors of monoterpenoids (C10), sesquiterpenoids (C15), and diterpenoids (C20), respectively. Condensation of these building blocks gives rise to the precursors of sterols (C30) and carotenoids (C40). The MEP/DOXP pathway is absent in higher animals and fungi, but in green plants the MEP/DOXP and mevalonate pathways co-exist in separate cellular compartments. The MEP/DOXP pathway, operating in the plastids, is responsible for the formation of essential oil monoterpenes and linalyl acetate, some sesquiterpenes, diterpenes, and carotenoids and phytol. The mevalonate pathway, operating in the cytosol, gives rise to triterpenes, sterols, and most sesquiterpenes.

[Modules complete in this genome]
  C10-C20 isoprenoid biosynthesis, bacteria (M00364)
  C10-C20 isoprenoid biosynthesis, archaea (M00365)
  C5 isoprenoid biosynthesis, mevalonate pathway, archaea (M00849)

[Related pathways]
  Glycolysis / Gluconeogenesis; Cysteine and methionine metabolism
